# Glycolysis / Gluconeogenesis - Leptotrichia rugosa
KEGG pathway lrug00010
Organism: Leptotrichia rugosa (Prokaryotes > Bacteria > Fusobacteriota > Leptotrichia)
Projected from a reference pathway through KEGG orthologs, so not all of it need apply to this organism.
Only part of this genome's gene assignments is listed here.
Class: Metabolism > Carbohydrate metabolism

[Glycolysis (Embden-Meyerhof pathway), glucose => pyruvate (module M00001, complete in this genome)]
1) alpha-D-Glucose => alpha-D-Glucose 6-phosphate. Reaction R01786 or R02189 or R09085.
2) alpha-D-Glucose 6-phosphate <=> D-Fructose 6-phosphate. Reaction R13199.
3) D-Fructose 6-phosphate => D-Fructose 1,6-bisphosphate. ATP + D-Fructose 6-phosphate <=> ADP + D-Fructose 1,6-bisphosphate (R00756, EC 2.7.1.11). Catalysed by 6-phosphofructokinase 1: pfkA (AB8B22_05835).
4) D-Fructose 1,6-bisphosphate <=> Glycerone phosphate + D-Glyceraldehyde 3-phosphate. Reaction R01068.
5) Glycerone phosphate <=> D-Glyceraldehyde 3-phosphate. D-Glyceraldehyde 3-phosphate <=> Glycerone phosphate (R01015, EC 5.3.1.1). Catalysed by triosephosphate isomerase (TIM): tpiA (AB8B22_03295).
6) D-Glyceraldehyde 3-phosphate <=> 3-Phospho-D-glyceroyl phosphate. D-Glyceraldehyde 3-phosphate + Orthophosphate + NAD+ <=> 3-Phospho-D-glyceroyl phosphate + NADH + H+ (R01061, EC 1.2.1.12). Catalysed by glyceraldehyde 3-phosphate dehydrogenase (phosphorylating): gap (AB8B22_10530).
7) 3-Phospho-D-glyceroyl phosphate <=> 3-Phospho-D-glycerate. ATP + 3-Phospho-D-glycerate <=> ADP + 3-Phospho-D-glyceroyl phosphate (R01512, EC 2.7.2.3). Catalysed by phosphoglycerate kinase: pgk (AB8B22_09450).
8) 3-Phospho-D-glycerate <=> 2-Phospho-D-glycerate. 2-Phospho-D-glycerate <=> 3-Phospho-D-glycerate (R01518, EC 5.4.2.11, 5.4.2.12). Catalysed by 2,3-bisphosphoglycerate-dependent phosphoglycerate mutase: gpmA (AB8B22_10390); 2,3-bisphosphoglycerate-independent phosphoglycerate mutase: gpmI (AB8B22_03925).
9) 2-Phospho-D-glycerate <=> Phosphoenolpyruvate. 2-Phospho-D-glycerate <=> Phosphoenolpyruvate + H2O (R00658, EC 4.2.1.11). Catalysed by enolase 1/2/3: eno (AB8B22_00945).
10) Phosphoenolpyruvate => Pyruvate. ATP + Pyruvate <=> ADP + Phosphoenolpyruvate (R00200, EC 2.7.1.40). Catalysed by pyruvate kinase: pykF (AB8B22_05840).

[Further reactions]
  Oxaloacetate => Phosphoenolpyruvate. ATP + Oxaloacetate <=> ADP + Phosphoenolpyruvate + CO2 (R00341, EC 4.1.1.49). Catalysed by phosphoenolpyruvate carboxykinase (ATP): pckA (AB8B22_05425).
  Pyruvate <=> Acetyl-CoA. 2 Reduced ferredoxin + Acetyl-CoA + CO2 + 2 H+ <=> 2 Oxidized ferredoxin + Pyruvate + CoA (R01196, EC 1.2.7.1). Catalysed by pyruvate-ferredoxin/flavodoxin oxidoreductase: nifJ (AB8B22_07835).
  Ethanol <=> Acetaldehyde. Ethanol + NAD+ <=> Acetaldehyde + NADH + H+ (R00754, EC 1.1.1.1). Catalysed by acetaldehyde dehydrogenase / alcohol dehydrogenase: adhE (AB8B22_00095).
  D-Glucose => alpha-D-Glucose 6-phosphate. Protein N(pi)-phospho-L-histidine + D-Glucose <=> Protein histidine + alpha-D-Glucose 6-phosphate (R02738, EC 2.7.1.199). Catalysed by sugar PTS system EIIA component: AB8B22_03930.
  Salicin => Salicin 6-phosphate. Protein N(pi)-phospho-L-histidine + Salicin <=> Protein histidine + Salicin 6-phosphate (R04394, EC 2.7.1.-). Catalysed by sugar PTS system EIIA component: AB8B22_03930.
  Salicin 6-phosphate => beta-D-Glucose 6-phosphate. Salicin 6-phosphate + H2O <=> Salicyl alcohol + beta-D-Glucose 6-phosphate (R05134, EC 3.2.1.86). Catalysed by 6-phospho-beta-glucosidase: AB8B22_00400.
  Arbutin => Arbutin 6-phosphate. Protein N(pi)-phospho-L-histidine + Arbutin <=> Protein histidine + Arbutin 6-phosphate (R05132, EC 2.7.1.-). Catalysed by sugar PTS system EIIA component: AB8B22_03930.
  Arbutin 6-phosphate => beta-D-Glucose 6-phosphate. Arbutin 6-phosphate + H2O <=> Hydroquinone + beta-D-Glucose 6-phosphate (R05133, EC 3.2.1.86). Catalysed by 6-phospho-beta-glucosidase: AB8B22_00400.

[Modules complete in this genome]
  Glycolysis, core module involving three-carbon compounds (M00002)
  Glycolysis (Embden-Meyerhof pathway), glucose => pyruvate (M00001)
  Pyruvate oxidation, pyruvate => acetyl-CoA (M00307)
